A KEGG organism pathway
Organism: Myroides albus (Prokaryotes > Bacteria > Bacteroidota > Myroides)
The steps and any description are KEGG's general ones. This genome's genes are matched to them by orthology.

[Reaction sequence 1 (genes listed for only part of it)]
(1) GTP => 2,5-Diamino-6-(5-phospho-D-ribosylamino)pyrimidin-4(3H)-one. GTP + 4 H2O <=> Formate + 2,5-Diamino-6-(5-phospho-D-ribosylamino)pyrimidin-4(3H)-one + 2 Orthophosphate (R00425, EC 3.5.4.25). Catalysed by 3,4-dihydroxy 2-butanone 4-phosphate synthase / GTP cyclohydrolase II: ribB (NWE55_12785).
(2) 2,5-Diamino-6-(5-phospho-D-ribosylamino)pyrimidin-4(3H)-one => 5-Amino-6-(5'-phosphoribosylamino)uracil. 2,5-Diamino-6-(5-phospho-D-ribosylamino)pyrimidin-4(3H)-one + H2O <=> 5-Amino-6-(5'-phosphoribosylamino)uracil + Ammonia (R03459, EC 3.5.4.26). Catalysed by diaminohydroxyphosphoribosylaminopyrimidine deaminase / 5-amino-6-(5-phosphoribosylamino)uracil reductase: ribD (NWE55_12970).
(3) 5-Amino-6-(5'-phosphoribosylamino)uracil => 5-Amino-6-(5'-phospho-D-ribitylamino)uracil. 5-Amino-6-(5'-phospho-D-ribitylamino)uracil + NADP+ <=> 5-Amino-6-(5'-phosphoribosylamino)uracil + NADPH + H+ (R03458, EC 1.1.1.193). Catalysed by diaminohydroxyphosphoribosylaminopyrimidine deaminase / 5-amino-6-(5-phosphoribosylamino)uracil reductase: ribD.
(4) 5-Amino-6-(5'-phospho-D-ribitylamino)uracil => 5-Amino-6-(1-D-ribitylamino)uracil. Reaction R07280. No gene is listed for this step.
(5) New starting compound: D-Ribulose 5-phosphate => L-3,4-Dihydroxybutan-2-one 4-phosphate. D-Ribulose 5-phosphate <=> L-3,4-Dihydroxybutan-2-one 4-phosphate + Formate (R07281, EC 4.1.99.12). Catalysed by 3,4-dihydroxy 2-butanone 4-phosphate synthase: ribB (NWE55_15815); 3,4-dihydroxy 2-butanone 4-phosphate synthase / GTP cyclohydrolase II: ribB.
(6) 5-Amino-6-(1-D-ribitylamino)uracil + L-3,4-Dihydroxybutan-2-one 4-phosphate => 6,7-Dimethyl-8-(D-ribityl)lumazine. 5-Amino-6-(1-D-ribitylamino)uracil + L-3,4-Dihydroxybutan-2-one 4-phosphate <=> 6,7-Dimethyl-8-(D-ribityl)lumazine + 2 H2O + Orthophosphate (R04457, EC 2.5.1.78). Catalysed by 6,7-dimethyl-8-ribityllumazine synthase: ribH (NWE55_03985).
(7) 6,7-Dimethyl-8-(D-ribityl)lumazine => Riboflavin. 2 6,7-Dimethyl-8-(D-ribityl)lumazine <=> Riboflavin + 5-Amino-6-(1-D-ribitylamino)uracil (R00066, EC 2.5.1.9). Catalysed by riboflavin synthase: NWE55_06360.
(8) Riboflavin => FMN. ATP + Riboflavin <=> ADP + FMN (R00549, EC 2.7.1.26). Catalysed by riboflavin kinase / FMN adenylyltransferase: NWE55_06305.
(9) FMN => FAD. ATP + FMN <=> Diphosphate + FAD (R00161, EC 2.7.7.2). Catalysed by riboflavin kinase / FMN adenylyltransferase: NWE55_06305.

[Further reactions]
* Prenol => Dimethylallyl phosphate. Prenol + ATP <=> Dimethylallyl phosphate + ADP (R12897, EC 2.7.1.-). Catalysed by hydroxyethylthiazole kinase: thiM (NWE55_13145).

Name of this pathway: Riboflavin metabolism - Myroides albus
KEGG pathway mals00740
Class: Metabolism > Metabolism of cofactors and vitamins
